Malonyl-CoA biosynthesis in Devosia epidermidihirudinis

Class: Lipid metabolism. Proteins placed by automatic annotation (unreviewed entries).

Sub-pathway: malonyl-CoA from acetyl-CoA
Step 1 of 1: biotin carboxylase (EC 6.3.4.14). Genes: WH87_07515 (A0A0F5QDF7)
  N(6)-biotinyl-L-lysyl-[protein] + hydrogencarbonate + ATP = N(6)-carboxybiotinyl-L-lysyl-[protein] + ADP + phosphate + H(+) [RHEA:13501]
Step 1 of 1: acetyl-CoA carboxytransferase (EC 2.1.3.15). Genes: accA (WH87_14495, A0A0F5Q4J7), accD (WH87_09340, A0A0F5QCY8)
  N(6)-carboxybiotinyl-L-lysyl-[protein] + acetyl-CoA = N(6)-biotinyl-L-lysyl-[protein] + malonyl-CoA [RHEA:54728]
